MapMan bin: Multi-process regulation > Rop-GTPase regulatory system > RopGEF guanine nucleotide exchange factor activities
Species: Petunia axillaris
Database: MapMan bin assignment (PLAZA 5.0)
Identifier: 27.4.3
Parent bin: Multi-process regulation > Rop-GTPase regulatory system
Child terms with annotated genes: Multi-process regulation > Rop-GTPase regulatory system > RopGEF guanine nucleotide exchange factor activities > exchange factor (PRONE) (13); Multi-process regulation > Rop-GTPase regulatory system > RopGEF guanine nucleotide exchange factor activities > exchange factor (DHR2) (1); Multi-process regulation > Rop-GTPase regulatory system > RopGEF guanine nucleotide exchange factor activities > exchange factor (SWAP70) (1)

Multi-process regulation > Rop-GTPase regulatory system > RopGEF guanine nucleotide exchange factor activities > exchange factor (PRONE) (13):
Peaxi162Scf00109g00116, Peaxi162Scf00034g00515, Peaxi162Scf00140g01322, Peaxi162Scf00020g00032, Peaxi162Scf00014g01819, Peaxi162Scf01363g00021, Peaxi162Scf00174g00138, Peaxi162Scf00231g00320, Peaxi162Scf00031g02917, Peaxi162Scf00362g00038, Peaxi162Scf00207g00931, Peaxi162Scf00015g00037, Peaxi162Scf00014g01622

Multi-process regulation > Rop-GTPase regulatory system > RopGEF guanine nucleotide exchange factor activities > exchange factor (DHR2) (1):
Peaxi162Scf01205g00167

Multi-process regulation > Rop-GTPase regulatory system > RopGEF guanine nucleotide exchange factor activities > exchange factor (SWAP70) (1):
Peaxi162Scf00416g00116
